EMBL GEMs Arcobacter nitrofigilis DSM 7299: Reactions with no subsystem
Organism: Arcobacter nitrofigilis DSM 7299
17 reactions and 7 genes.

1. Arsenate reductase (thioredoxin), EC 1.20.4.4
   Arsenate + Reduced thioredoxin → Arsenite + H2O + Oxidized thioredoxin  (cytosol)
   Genes: WP_013134415.1

2. NAD(P)H-flavin oxidoreductase, EC 1.5.1.39
   Reduced FMN + NADP+ → FMN + H+ + NADPH  (cytosol)
   Genes: WP_013136508.1

3. Glutathione peroxidase
   Oxidized glutathione + 2 H2O ⇌ 2 Reduced glutathione + Hydrogen peroxide  (extracellular space)
   Genes: WP_013134192.1

4. IMP cyclohydrolase, EC 3.5.4.10
   5-Formamido-1-(5-phospho-D-ribosyl)imidazole-4-carboxamide → H2O + IMP  (cytosol)
   Genes: WP_013136198.1

5. 3-ketoacyl-CoA thiolase, EC 2.3.1.9
   3-Oxohexanoyl-CoA + CoA → Acetyl-CoA + Butanoyl-CoA  (cytosol)
   Genes: WP_013135151.1

6. 3-ketoacyl-CoA thiolase, EC 2.3.1.9
   3-Oxooctanoyl-CoA + CoA → Acetyl-CoA + Hexanoyl-CoA (n-C6:0CoA)  (cytosol)
   Genes: WP_013135151.1

7. 3-ketoacyl-CoA thiolase, EC 2.3.1.9
   3-Oxodecanoyl-CoA + CoA → Acetyl-CoA + Octanoyl-CoA (n-C8:0CoA)  (cytosol)
   Genes: WP_013135151.1

8. 3-ketoacyl-CoA thiolase, EC 2.3.1.9
   3-Oxododecanoyl-CoA + CoA → Acetyl-CoA + Decanoyl-CoA (n-C10:0CoA)  (cytosol)
   Genes: WP_013135151.1

9. 3-ketoacyl-CoA thiolase, EC 2.3.1.9
   3-Oxotetradecanoyl-CoA + CoA → Acetyl-CoA + Dodecanoyl-CoA (n-C12:0CoA)  (cytosol)
   Genes: WP_013135151.1

10. 3-ketoacyl-CoA thiolase, EC 2.3.1.9
   3-Oxohexadecanoyl-CoA + CoA → Acetyl-CoA + Tetradecanoyl-CoA (n-C14:0CoA)  (cytosol)
   Genes: WP_013135151.1

11. KDOCT, EC 2.7.7.38
   CTP + 3-Deoxy-D-manno-2-octulosonate → CMP-3-deoxy-D-manno-octulosonate + Diphosphate  (cytosol)
   Genes: WP_013135455.1

12. OP4ENH3, EC 4.2.1.80
   H2O + 2-Oxopent-4-enoate → 4-Hydroxy-2-oxopentanoate  (cytosol)

13. SCYSSL
   2 Reduced glutathione + S-Sulfo-L-cysteine ⇌ L-Cysteine + Oxidized glutathione + H+ + Sulfite  (cytosol)

14. Biomass reaction
   0.000215957 10-Formyltetrahydrofolate + 0.497466 L-Alanine + 0.000215957 S-Adenosyl-L-methionine + 0.286451 L-Arginine + 0.233442 L-Asparagine + 0.233442 L-Aspartate + 52.4155 ATP + 0.00504062 Calcium + 0.00504062 Chloride + 0.000557809 CoA + 9.68419e-05 Co2+ + 0.129292 CTP + 0.000686609 Cu2+ + 0.0886878 L-Cysteine + 0.0253397 DATP + 0.0261638 DCTP + 0.0261638 DGTP + 0.0253397 DTTP + 0.000215957 FAD + 0.00650293 Fe2+ + 0.00756142 Fe3+ + 0.254849 L-Glutamine + 0.254849 L-Glutamate + 0.59329 Glycine + 0.208303 GTP + 47.0666 H2O + 0.0917461 L-Histidine + 0.281354 L-Isoleucine + 0.189029 Potassium + 0.436303 L-Leucine + 0.332324 L-Lysine + 0.148832 L-Methionine + 0.00840103 Magnesium + 0.000215957 5,10-Methylenetetrahydrofolate + 0.000669178 Mn2+ + 9.68419e-05 Menaquinol 8 + 0.00177318 NAD+ + 0.000432883 NADP+ + 0.179414 L-Phenylalanine + 0.214074 L-Proline + 0.000215957 Pyridoxal 5'-phosphate + 0.000215957 Riboflavin + 0.208977 L-Serine + 0.004201 Sulfate + 0.000215957 5,6,7,8-Tetrahydrofolate + 0.000215957 Thiamine diphosphate + 0.245675 L-Threonine + 0.0550478 L-Tryptophan + 0.133541 L-Tyrosine + 0.0968419 Undecaprenyl-diphospho-N-acetylmuramoyl-(N-acetylglucosamine)-L-ala-D-glu-meso-2,6-diaminopimeloyl-D-ala-D-ala + 0.139553 UTP + 0.409798 L-Valine + 0.000330231 Zinc → 52.2462 ADP + 52.2462 H+ + 52.242 Phosphate + 0.749462 Diphosphate  (cytosol)

15. Cystathionine g lyase
   H2O + L Cystathionine → 2-Oxobutanoate + L-Cysteine + Ammonium  (cytosol)
   Genes: WP_013134061.1

16. Cystathionine b lyase
   H2O + L Cystathionine → L-Homocysteine + Ammonium + Pyruvate  (cytosol)
   Genes: WP_013134061.1

17. Cystathionine b synthase
   L-Homocysteine + L-Serine → H2O + L Cystathionine  (cytosol)